EMBL GEMs Lactobacillus senmaizukei DSM 21775 NBRC 103853: Glycine and Serine Metabolism
Organism: Lactobacillus senmaizukei DSM 21775 NBRC 103853
4 reactions and 3 genes.
The model file names no subsystems; reactions are grouped by the subsystem or pathway that their identifiers have in BiGG, VMH, KEGG or MetaCyc, so a group may be only a fragment of its pathway.

1. Glycine hydroxymethyltransferase, reversible, EC 2.1.2.1
   L-Serine + 5,6,7,8-Tetrahydrofolate ⇌ Glycine + H2O + 5,10-Methylenetetrahydrofolate  (cytosol)
   Genes: WP_061776830.1

2. Glycine C-acetyltransferase, EC 2.3.1.37
   Acetyl-CoA + Glycine ⇌ L-2-Amino-3-oxobutanoate + CoA  (cytosol)

3. Glycerate kinase, EC 2.7.1.31
   ATP + (R)-Glycerate → D-Glycerate 2-phosphate + ADP + H+  (cytosol)
   Genes: WP_061777131.1

4. Sarcosine oxidase, EC 1.5.3.1
   H2O + O2 + Sarcosine → Formaldehyde + Glycine + Hydrogen peroxide  (cytosol)
   Genes: WP_061776457.1

Genes: WP_061776830.1, WP_061777131.1, WP_061776457.1